Phosphate and sulfur in Labrenzia alba CECT 5095
Subsystem of EMBL GEMs Labrenzia alba CECT 5095, a genome-scale metabolic model of Labrenzia alba CECT 5095. It holds 7 reactions and 1 gene.
The model file names no subsystems; reactions are grouped by the subsystem or pathway that their identifiers have in BiGG, VMH, KEGG or MetaCyc, so a group may be only a fragment of its pathway.

1. FMN dependent monooxygenase  ethanesulfonate
   O2 + Ethanesulfonate + Flavin mononucleotide reduced -> Acetaldehyde + FMN + H+ + H2O + Sulfite  (cytosol)
   Genes: WP_055112474.1

2. FmnRD dependent monooxygenase  methanesulfonate
   Methanesulfonate + O2 + Flavin mononucleotide reduced -> Formaldehyde + FMN + H+ + H2O + Sulfite  (cytosol)
   Genes: WP_055112474.1

3. FMN dependent monooxygenase  butanesulfonate
   O2 + Butanesulfonate + Flavin mononucleotide reduced -> Butanal + FMN + H+ + H2O + Sulfite  (cytosol)
   Genes: WP_055112474.1

4. FMN dependent monooxygenase  hexanesulfonate
   O2 + Flavin mononucleotide reduced + Hexanesulfonate -> FMN + H+ + H2O + Sulfite + Hexanal  (cytosol)
   Genes: WP_055112474.1

5. FMN dependent monooxygenase  taurine
   O2 + Taurine + Flavin mononucleotide reduced -> FMN + H+ + H2O + Sulfite + Aminoacetaldehyde  (cytosol)
   Genes: WP_055112474.1

6. FMN dependent monooxygenase  sulfoacetate
   O2 + Flavin mononucleotide reduced + Sulfoacetate -> FMN + Glyoxylate + H+ + H2O + Sulfite  (cytosol)
   Genes: WP_055112474.1

7. FMN dependent monooxygenase  isethionate
   O2 + Flavin mononucleotide reduced + Isethionate -> FMN + Glycolaldehyde + H+ + H2O + Sulfite  (cytosol)
   Genes: WP_055112474.1